# Polycomb repressive complex - Puccinia striiformis f. sp. tritici (wheat yellow rust fungus)
KEGG pathway pstr03083
Organism: Puccinia striiformis f. sp. tritici (wheat yellow rust fungus) (Eukaryotes > Fungi > Basidiomycetes > Pucciniomycetes)
Derived from the reference map by orthology, which does not show that the pathway is active here.
Class: Genetic Information Processing > Chromosome

[Genes]
Pst134EA_000854: hypothetical protein [K10752]
Pst134EA_005476: hypothetical protein [K06689; EC 2.3.2.23]
[EC:2.3.2.23]
Pst134EA_021375: hypothetical protein [K03094]
Pst134EA_021376: hypothetical protein [K03094]
Pst134EA_013001: hypothetical protein [K11838; EC 3.4.19.12]
Pst134EA_017497: hypothetical protein [K11838; EC 3.4.19.12]
Pst134EA_017500: hypothetical protein [K11838; EC 3.4.19.12]
Pst134EA_000484: hypothetical protein [K03115]
Pst134EA_015221: hypothetical protein [K03115]
Pst134EA_000915: hypothetical protein [K11805]
Pst134EA_007628: hypothetical protein [K14827]
Pst134EA_011858: hypothetical protein [K14963]
Pst134EA_013816: hypothetical protein [K06067; EC 3.5.1.98]
Pst134EA_028819: hypothetical protein [K06067; EC 3.5.1.98]
